Tyrosine, Tryptophan, and Phenylalanine Metabolism in Nocardia pneumoniae NBRC 100136
Subsystem of EMBL GEMs Nocardia pneumoniae NBRC 100136, a genome-scale metabolic model of Nocardia pneumoniae NBRC 100136. It holds 20 reactions and 22 genes.
The model file names no subsystems; reactions are grouped by the subsystem or pathway that their identifiers have in BiGG, VMH, KEGG or MetaCyc, so a group may be only a fragment of its pathway.

1. 3-deoxy-D-arabino-heptulosonate 7-phosphate synthetase (DDPA), EC 2.5.1.54
   D-Erythrose 4-phosphate + H2O + Phosphoenolpyruvate -> 2-Dehydro-3-deoxy-D-arabino-heptonate 7-phosphate + Phosphate  (cytosol)
   Genes: WP_040773839.1 or WP_040776837.1

2. 3-dehydroquinate synthase (DHQS), EC 4.2.3.4
   2-Dehydro-3-deoxy-D-arabino-heptonate 7-phosphate -> 3-Dehydroquinate + Phosphate  (cytosol)
   Genes: WP_040780082.1

3. 3-dehydroquinate dehydratase, irreversible (DHQTi), EC 4.2.1.10
   3-Dehydroquinate -> 3-Dehydroshikimate + H2O  (cytosol)
   Genes: WP_040784787.1

4. Shikimate dehydrogenase (SHK3Dr), EC 1.1.1.282
   3-Dehydroshikimate + H+ + NADPH <-> NADP+ + Shikimate  (cytosol)
   Genes: WP_040780084.1

5. Shikimate kinase (SHKK), EC 2.7.1.71
   ATP + Shikimate -> ADP + H+ + Shikimate 5-phosphate  (cytosol)
   Genes: WP_040780079.1

6. 3-phosphoshikimate 1-carboxyvinyltransferase (PSCVT), EC 2.5.1.19
   Phosphoenolpyruvate + Shikimate 5-phosphate <-> 5-O-(1-Carboxyvinyl)-3-phosphoshikimate + Phosphate  (cytosol)
   Genes: WP_040781821.1

7. Chorismate synthase (CHORS), EC 4.2.3.5
   5-O-(1-Carboxyvinyl)-3-phosphoshikimate -> Chorismate + Phosphate  (cytosol)
   Genes: WP_040780133.1

8. Anthranilate synthase (ANS), EC 4.1.3.27
   Chorismate + L-Glutamine -> Anthranilate + L-Glutamate + H+ + Pyruvate  (cytosol)
   Genes: WP_040777190.1 or WP_040781025.1

9. Anthranilate phosphoribosyltransferase (ANPRT), EC 2.4.2.18
   Anthranilate + 5-Phospho-alpha-D-ribose 1-diphosphate -> Diphosphate + N-(5-Phospho-D-ribosyl)anthranilate  (cytosol)
   Genes: WP_040776830.1

10. Phosphoribosylanthranilate isomerase (irreversible) (PRAIi), EC 5.3.1.24
   N-(5-Phospho-D-ribosyl)anthranilate -> 1-(2-Carboxyphenylamino)-1-deoxy-D-ribulose 5-phosphate  (cytosol)
   Genes: WP_040777172.1

11. Indole-3-glycerol-phosphate synthase (IGPS), EC 4.1.1.48
   1-(2-Carboxyphenylamino)-1-deoxy-D-ribulose 5-phosphate + H+ -> C'-(3-Indolyl)-glycerol 3-phosphate + CO2 + H2O  (cytosol)
   Genes: WP_040777193.1

12. Tryptophan synthase (indoleglycerol phosphate) (TRPS1), EC 4.2.1.20
   C'-(3-Indolyl)-glycerol 3-phosphate + L-Serine -> Glyceraldehyde 3-phosphate + H2O + L-Tryptophan  (cytosol)
   Genes: WP_051022511.1 or (WP_040777196.1 and WP_040777199.1)

13. Tryptophan synthase (indoleglycerol phosphate) (TRPS3), EC 4.2.1.20
   C'-(3-Indolyl)-glycerol 3-phosphate -> Glyceraldehyde 3-phosphate + Indole  (cytosol)
   Genes: WP_040777196.1 and WP_040777199.1

14. Tryptophan synthase (indole) (TRPS2), EC 4.2.1.20
   Indole + L-Serine -> H2O + L-Tryptophan  (cytosol)
   Genes: WP_051022511.1 or (WP_040777196.1 and WP_040777199.1)

15. Phenylalanine transaminase (PHETA1), EC 2.6.1.9
   2-Oxoglutarate + L-Phenylalanine <-> L-Glutamate + Phenylpyruvate  (cytosol)
   Genes: WP_040780529.1 or WP_040784470.1 or WP_040785707.1

16. Tyrosine transaminase (TYRTA), EC 2.6.1.1, 2.6.1.5, 2.6.1.57
   2-Oxoglutarate + L-Tyrosine <-> 3-(4-Hydroxyphenyl)pyruvate + L-Glutamate  (cytosol)
   Genes: WP_040780529.1 or WP_040784470.1

17. Chorismate mutase (CHORM), EC 5.4.99.5
   Chorismate -> Prephenate  (cytosol)
   Genes: WP_040772570.1

18. Prephenate dehydrogenase (PPND), EC 1.3.1.12
   NAD+ + Prephenate -> 3-(4-Hydroxyphenyl)pyruvate + CO2 + NADH  (cytosol)
   Genes: WP_040772779.1

19. Prephenate dehydratase (PPNDH), EC 4.2.1.91
   H+ + Prephenate -> CO2 + H2O + Phenylpyruvate  (cytosol)
   Genes: WP_040772634.1

20. Indole 3 pyruvate decarboxylase (INDPYRD), EC 4.1.1.74
   H+ + Indolepyruvate <-> CO2 + Indole 3 acetaldehyde  (cytosol)